MapMan bin: Protein homeostasis > ubiquitin-proteasome system > membrane-associated protein degradation > ER-associated protein degradation (ERAD) > HRD1 E3 ubiquitin ligase complex > E2 ubiquitin-conjugating component Ubc7/13/14
Species: Brassica rapa
Database: MapMan bin assignment (PLAZA 5.0)
Identifier: 19.2.4.2.1.2
Parent bin: Protein homeostasis > ubiquitin-proteasome system > membrane-associated protein degradation > ER-associated protein degradation (ERAD) > HRD1 E3 ubiquitin ligase complex

Genes assigned to this bin (5):
- BraA02t05800Z
- BraA04t16167Z
- BraA07t29922Z
- BraA09t40283Z
- BraA10t43733Z
